One subsystem of AGORA2 Weissella confusa LBAE C39 2, a genome-scale metabolic model of Weissella confusa LBAE C39 2, version 2.01: 147 reactions and 127 genes.

reaction | equation | compartment | EC | gene rule | PMID
meso-2,6-Diaminoheptanedioate transport via proton symport, reversible | meso-2,6-Diaminoheptanedioate [extracellular space] + H+ [extracellular space] ⇌ meso-2,6-Diaminoheptanedioate [cytosol] + H+ [cytosol] | several | - | - | -
2-Demethylmenaquinone 8 uptake via ABC transporter | 2-Demethylmenaquinone 8 [extracellular space] + ATP [cytosol] + H2O [cytosol] → 2-Demethylmenaquinone 8 [cytosol] + ADP [cytosol] + H+ [cytosol] + phosphate [cytosol] | several | - | - | -
4-aminobenzoic acid transport via proton symport | 4-Aminobenzoate [extracellular space] + H+ [extracellular space] → 4-Aminobenzoate [cytosol] + H+ [cytosol] | several | - | - | -
5-Fluorouracil transport via Faciliated Diffusion | 5-Fluorouracil [extracellular space] ⇌ 5-Fluorouracil [cytosol] | several | - | - | -
Acetaldehyde Reversible Transport | Acetaldehyde [extracellular space] ⇌ Acetaldehyde [cytosol] | several | - | - | -
N-Acetyl-D-glucosamine transport via PEP:Pyr PTS | N-acetyl-D-glucosamine [extracellular space] + Phosphoenolpyruvate [cytosol] → N-acetyl-D-glucosamine 6-phosphate(2-) [cytosol] + Pyruvate [cytosol] | several | 2.7.1.69 | g.24438.CDS.861 and g.24438.CDS.171 and g.24438.CDS.211 and g.24438.CDS.211 | -
acetate transporter | Acetate [extracellular space] ⇌ Acetate [cytosol] | several | - | - | -
L-alanyl-L-aspartate transport via ABC system | L-alanyl-L-aspartate [extracellular space] + ATP [cytosol] + H2O [cytosol] → ADP [cytosol] + L-alanyl-L-aspartate [cytosol] + H+ [cytosol] + phosphate [cytosol] | several | - | (g.24438.CDS.106 or g.24438.CDS.1286 or g.24438.CDS.1715) or (g.24438.CDS.1659 or g.24438.CDS.1584 or g.24438.CDS.875) or (g.24438.CDS.1333 or g.24438.CDS.541 or g.24438.CDS.1153) or (g.24438.CDS.165 or g.24438.CDS.1838 or g.24438.CDS.1212 or g.24438.CDS.1694 or g.24438.CDS.1496 or g.24438.CDS.1367 or g.24438.CDS.859) | -
L-alanyl-L-glutamine transport via ABC system | L-alanyl-L-glutamine [extracellular space] + ATP [cytosol] + H2O [cytosol] → ADP [cytosol] + L-alanyl-L-glutamine [cytosol] + H+ [cytosol] + phosphate [cytosol] | several | - | (g.24438.CDS.1715 or g.24438.CDS.1286 or g.24438.CDS.106) or (g.24438.CDS.875 or g.24438.CDS.1584 or g.24438.CDS.1659) or (g.24438.CDS.1333 or g.24438.CDS.541 or g.24438.CDS.1153) or (g.24438.CDS.1694 or g.24438.CDS.1496 or g.24438.CDS.1367 or g.24438.CDS.859 or g.24438.CDS.165 or g.24438.CDS.1838 or g.24438.CDS.1212) | -
L-alanyl-L-glutamate transport via ABC system | L-alanyl-L-glutamate [extracellular space] + ATP [cytosol] + H2O [cytosol] → ADP [cytosol] + L-alanyl-L-glutamate [cytosol] + H+ [cytosol] + phosphate [cytosol] | several | - | (g.24438.CDS.106 or g.24438.CDS.1286 or g.24438.CDS.1715) or (g.24438.CDS.1584 or g.24438.CDS.875 or g.24438.CDS.1659) or (g.24438.CDS.1333 or g.24438.CDS.541 or g.24438.CDS.1153) or (g.24438.CDS.1838 or g.24438.CDS.165 or g.24438.CDS.1212 or g.24438.CDS.1496 or g.24438.CDS.1367 or g.24438.CDS.1694 or g.24438.CDS.859) | -
L-alanylglycine transport via ABC system | L-alanylglycine [extracellular space] + ATP [cytosol] + H2O [cytosol] → ADP [cytosol] + L-alanylglycine [cytosol] + H+ [cytosol] + phosphate [cytosol] | several | - | (g.24438.CDS.1715 or g.24438.CDS.1286 or g.24438.CDS.106) or (g.24438.CDS.1659 or g.24438.CDS.875 or g.24438.CDS.1584) or (g.24438.CDS.541 or g.24438.CDS.1333 or g.24438.CDS.1153) or (g.24438.CDS.1367 or g.24438.CDS.1496 or g.24438.CDS.1694 or g.24438.CDS.859 or g.24438.CDS.1838 or g.24438.CDS.165 or g.24438.CDS.1212) | -
L-alanyl-L-histidine transport via ABC system | L-alanyl-L-histidine [extracellular space] + ATP [cytosol] + H2O [cytosol] → ADP [cytosol] + L-alanyl-L-histidine [cytosol] + H+ [cytosol] + phosphate [cytosol] | several | - | (g.24438.CDS.1715 or g.24438.CDS.1286 or g.24438.CDS.106) or (g.24438.CDS.1659 or g.24438.CDS.1584 or g.24438.CDS.875) or (g.24438.CDS.1333 or g.24438.CDS.541 or g.24438.CDS.1153) or (g.24438.CDS.1838 or g.24438.CDS.165 or g.24438.CDS.1212 or g.24438.CDS.1496 or g.24438.CDS.1367 or g.24438.CDS.1694 or g.24438.CDS.859) | -
L-alanyl-L-leucine transport via ABC system | L-alanyl-L-leucine [extracellular space] + ATP [cytosol] + H2O [cytosol] → ADP [cytosol] + L-alanyl-L-leucine [cytosol] + H+ [cytosol] + phosphate [cytosol] | several | - | (g.24438.CDS.1715 or g.24438.CDS.1286 or g.24438.CDS.106) or (g.24438.CDS.875 or g.24438.CDS.1584 or g.24438.CDS.1659) or (g.24438.CDS.1333 or g.24438.CDS.541 or g.24438.CDS.1153) or (g.24438.CDS.859 or g.24438.CDS.1496 or g.24438.CDS.1367 or g.24438.CDS.1694 or g.24438.CDS.1212 or g.24438.CDS.1838 or g.24438.CDS.165) | -
Transport of Alanine via Pat4 | L-alanine [extracellular space] ⇌ L-alanine [cytosol] | several | - | 1127131.3.1025.peg or 1127131.3.1544.peg or 1127131.3.1600.peg | -
L-alanyl-L-threonine transport via ABC system | L-alanyl-L-threonine [extracellular space] + ATP [cytosol] + H2O [cytosol] → ADP [cytosol] + L-alanyl-L-threonine [cytosol] + H+ [cytosol] + phosphate [cytosol] | several | - | (g.24438.CDS.1286 or g.24438.CDS.1715 or g.24438.CDS.106) or (g.24438.CDS.1659 or g.24438.CDS.1584 or g.24438.CDS.875) or (g.24438.CDS.541 or g.24438.CDS.1333 or g.24438.CDS.1153) or (g.24438.CDS.165 or g.24438.CDS.1838 or g.24438.CDS.1212 or g.24438.CDS.1694 or g.24438.CDS.1367 or g.24438.CDS.1496 or g.24438.CDS.859) | -
Allatoin transport in via proton symport | Allantoin [extracellular space] + H+ [extracellular space] ⇌ Allantoin [cytosol] + H+ [cytosol] | several | - | g.24438.CDS.730 | -
arbutin transport via PEP:Pyr PTS | Arbutin [extracellular space] + Phosphoenolpyruvate [cytosol] → Arbutin 6-phosphate [cytosol] + Pyruvate [cytosol] | several | - | unknown gene and g.24438.CDS.861 and g.24438.CDS.171 and unknown genes | -
L-arabinose transport via ABC system | L-arabinose [extracellular space] + ATP [cytosol] + H2O [cytosol] → ADP [cytosol] + L-arabinose [cytosol] + H+ [cytosol] + phosphate [cytosol] | several | 3.6.3.17 | g.24438.CDS.1022 | -
L arginine transport in via proton symport | L-arginine [extracellular space] + H+ [extracellular space] → L-arginine [cytosol] + H+ [cytosol] | several | - | - | -
Y+Lat2 Utilized Transport | L-arginine [extracellular space] + Ornithine [cytosol] ⇌ L-arginine [cytosol] + Ornithine [extracellular space] | several | - | 1127131.3.949.peg | -
arsenobetaine transport in via ABC system | Arsenobetaine [extracellular space] + ATP [cytosol] + H2O [cytosol] → ADP [cytosol] + Arsenobetaine [cytosol] + H+ [cytosol] + phosphate [cytosol] | several | - | g.24438.CDS.156 and g.24438.CDS.156 and g.24438.CDS.269 | -
L-asparagine reversible transport via proton symport | L-asparagine [extracellular space] + H+ [extracellular space] ⇌ L-asparagine [cytosol] + H+ [cytosol] | several | - | - | -
Biotin transport via ABC system | ATP [cytosol] + Biotin [extracellular space] + H2O [cytosol] → ADP [cytosol] + Biotin [cytosol] + H+ [cytosol] + phosphate [cytosol] | several | - | 1127131.3.477_16.peg | -
Calcium transport via proton antiport, irreversible | calcium(2+) [extracellular space] + H+ [cytosol] → calcium(2+) [cytosol] + H+ [extracellular space] | several | - | - | -
cadmium transport out via ABC system | ATP [cytosol] + Cadmium [cytosol] + H2O [cytosol] → ADP [cytosol] + Cadmium [extracellular space] + H+ [cytosol] + phosphate [cytosol] | several | 3.6.3.3, 3.6.3.46 | g.24438.CDS.1943 or g.24438.CDS.1857 | -
cadmium transport out via antiport, reversible | Cadmium [cytosol] + H+ [extracellular space] + potassium [extracellular space] ⇌ Cadmium [extracellular space] + H+ [cytosol] + potassium [cytosol] | several | - | g.24438.CDS.1052 | -
potassium transport via uniport reversible (facilitated diffusion) | potassium [extracellular space] ⇌ potassium [cytosol] | several | - | - | -
potassium proton antiporter irreversible | H+ [extracellular space] + potassium [cytosol] → H+ [cytosol] + potassium [extracellular space] | several | - | g.24438.CDS.1464 or g.24438.CDS.1538 | -
Zinc transport out via antiport | H+ [extracellular space] + potassium [extracellular space] + Zinc [cytosol] ⇌ H+ [cytosol] + potassium [cytosol] + Zinc [extracellular space] | several | - | g.24438.CDS.1052 | -
zinc transport via ABC system | ATP [cytosol] + H2O [cytosol] + Zinc [extracellular space] → ADP [cytosol] + H+ [cytosol] + phosphate [cytosol] + Zinc [cytosol] | several | 3.6.3.5 | g.24438.CDS.990 and g.24438.CDS.660 and g.24438.CDS.955 | -
cellobiose transport via PEPPyr PTS | cellobiose [extracellular space] + Phosphoenolpyruvate [cytosol] → 6-Phospho-beta-D-glucosyl-(1,4)-D-glucose [cytosol] + Pyruvate [cytosol] | several | - | (g.24438.CDS.1778 and (g.24438.CDS.1897 or g.24438.CDS.1082)) or (g.24438.CDS.644 or g.24438.CDS.1876) | -
L-cysteinylglycine transport via ABC system | ATP [cytosol] + L-cysteinylglycine [extracellular space] + H2O [cytosol] → ADP [cytosol] + L-cysteinylglycine [cytosol] + H+ [cytosol] + phosphate [cytosol] | several | - | (g.24438.CDS.106 or g.24438.CDS.1715 or g.24438.CDS.1286) or (g.24438.CDS.1584 or g.24438.CDS.875 or g.24438.CDS.1659) or (g.24438.CDS.1153 or g.24438.CDS.1333 or g.24438.CDS.541) or (g.24438.CDS.1367 or g.24438.CDS.1496 or g.24438.CDS.1694 or g.24438.CDS.859 or g.24438.CDS.1838 or g.24438.CDS.165 or g.24438.CDS.1212) | -
CO2 Transporter via Diffusion | CO2 [extracellular space] ⇌ CO2 [cytosol] | several | - | - | -
cobalt transport in/out via permease (no H+) | Co2+ [cytosol] ⇌ Co2+ [extracellular space] | several | - | - | -
cytosine transport in via proton symport | cytosine [extracellular space] + H+ [extracellular space] → cytosine [cytosol] + H+ [cytosol] | several | - | g.24438.CDS.730 | -
Crotono-betaine ABC transport | ATP [cytosol] + crotonobetaine [extracellular space] + H2O [cytosol] → ADP [cytosol] + crotonobetaine [cytosol] + H+ [cytosol] + phosphate [cytosol] | several | - | g.24438.CDS.269 and g.24438.CDS.156 and g.24438.CDS.156 | -
diacetyl transport out via proton antiport | Diacetyl [cytosol] + H+ [extracellular space] → Diacetyl [extracellular space] + H+ [cytosol] | several | - | - | -
D-Alanine Transport via Proton Symport | D-alanine [extracellular space] + H+ [extracellular space] ⇌ D-alanine [cytosol] + H+ [cytosol] | several | - | (g.24438.CDS.1039 or g.24438.CDS.1060 or g.24438.CDS.1628 or g.24438.CDS.924) or ((g.24438.CDS.1039 or g.24438.CDS.924 or g.24438.CDS.1628 or g.24438.CDS.1060) and unknown gene) | -
Deoxyribose transport via ABC system | ATP [cytosol] + 2-deoxy-D-ribose [extracellular space] + H2O [cytosol] → ADP [cytosol] + 2-deoxy-D-ribose [cytosol] + H+ [cytosol] + phosphate [cytosol] | several | - | unknown gene and g.24438.CDS.259 and unknown genes | -
d_Serine transport via proton symport | H+ [extracellular space] + D-serine [extracellular space] ⇌ H+ [cytosol] + D-serine [cytosol] | several | - | g.24438.CDS.1039 or g.24438.CDS.924 or g.24438.CDS.1628 or g.24438.CDS.1060 | -
D-Lactate Transport via Proton Symport | H+ [extracellular space] + D-lactate [extracellular space] ⇌ H+ [cytosol] + D-lactate [cytosol] | several | - | - | -
Na+ lactate / malate H+ antiporter | H+ [cytosol] + D-lactate [extracellular space] + L-malate [cytosol] + Sodium [extracellular space] ⇌ H+ [extracellular space] + D-lactate [cytosol] + L-malate [extracellular space] + Sodium [cytosol] | several | - | g.24438.CDS.1626 | -
malate-H+/na1[c]-lactate antiporter | 2 H+ [extracellular space] + L-lactate [cytosol] + L-malate [extracellular space] + Sodium [cytosol] ⇌ 2 H+ [cytosol] + L-lactate [extracellular space] + L-malate [cytosol] + Sodium [extracellular space] | several | - | g.24438.CDS.1626 | -
L-lactate reversible transport reversible | L-lactate [extracellular space] ⇌ L-lactate [cytosol] | several | - | - | -
L-lactate reversible transport in via proton symport irreversible | H+ [extracellular space] + L-lactate [extracellular space] → H+ [cytosol] + L-lactate [cytosol] | several | - | - | -
na1[c]/malate symporter | L-malate [extracellular space] + Sodium [extracellular space] ⇌ L-malate [cytosol] + Sodium [cytosol] | several | - | g.24438.CDS.1626 | -
ethanol reversible transport via proton symport | Ethanol [extracellular space] + H+ [extracellular space] ⇌ Ethanol [cytosol] + H+ [cytosol] | several | - | - | -
5-fluorocytosine transport via Faciliated Diffusion | 5-Fluorocytosine [extracellular space] ⇌ 5-Fluorocytosine [cytosol] | several | - | - | -
iron (II) transport via ABC system | ATP [cytosol] + Fe2+ [extracellular space] + H2O [cytosol] → ADP [cytosol] + Fe2+ [cytosol] + H+ [cytosol] + phosphate [cytosol] | several | - | - | -
iron (III) transport via ABC system | ATP [cytosol] + Fe3+ [extracellular space] + H2O [cytosol] → ADP [cytosol] + Fe3+ [cytosol] + H+ [cytosol] + phosphate [cytosol] | several | 3.6.3.30 | - | -
D-fructose transport via PEP:Pyr PTS | D-Fructose [extracellular space] + Phosphoenolpyruvate [cytosol] → D-Fructose 1-phosphate [cytosol] + Pyruvate [cytosol] | several | - | g.24438.CDS.861 and g.24438.CDS.582 and g.24438.CDS.582 and g.24438.CDS.171 and g.24438.CDS.582 | -
Galactitol transport via PEP:Pyr PTS | galactitol [extracellular space] + Phosphoenolpyruvate [cytosol] → Galactitol 1-phosphate [cytosol] + Pyruvate [cytosol] | several | - | unknown genes and g.24438.CDS.171 and unknown gene and g.24438.CDS.861 | -
D-galactose transport via ABC system | ATP [cytosol] + D-Galactose [extracellular space] + H2O [cytosol] → ADP [cytosol] + D-Galactose [cytosol] + H+ [cytosol] + phosphate [cytosol] | several | 3.6.3.17 | - | -
Galactose Transport (Uniport) | D-Galactose [extracellular space] ⇌ D-Galactose [cytosol] | several | - | - | -
D-Galactose Transport via Proton Symport | D-Galactose [extracellular space] + 2 H+ [extracellular space] → D-Galactose [cytosol] + 2 H+ [cytosol] | several | - | g.24438.CDS.424 | -
D-glucosamine transport via PEP:Pyr PTS | D-Glucosamine [extracellular space] + Phosphoenolpyruvate [cytosol] → D-Glucosamine 6-phosphate [cytosol] + Pyruvate [cytosol] | several | - | g.24438.CDS.861 and g.24438.CDS.171 | -
gbbtn[c] ABC transport | ATP [cytosol] + gamma-butyrobetaine [extracellular space] + H2O [cytosol] → ADP [cytosol] + gamma-butyrobetaine [cytosol] + H+ [cytosol] + phosphate [cytosol] | several | - | g.24438.CDS.269 and g.24438.CDS.156 and g.24438.CDS.156 | -
D-gluconate transport via proton symport, reversible | D-gluconate [extracellular space] + H+ [extracellular space] ⇌ D-gluconate [cytosol] + H+ [cytosol] | several | - | g.24438.CDS.1423 or g.24438.CDS.1051 | -
D-glucose transport via ABC system | ATP [cytosol] + D-glucose [extracellular space] + H2O [cytosol] → ADP [cytosol] + D-glucose [cytosol] + H+ [cytosol] + phosphate [cytosol] | several | 3.6.3.17 | g.24438.CDS.1022 | -
D-glucose transport via PEP:Pyr PTS | D-glucose [extracellular space] + Phosphoenolpyruvate [cytosol] → D-Glucose 6-phosphate [cytosol] + Pyruvate [cytosol] | several | - | g.24438.CDS.861 and unknown gene and g.24438.CDS.171 and unknown genes | -
D-glucose transport in via proton symport | D-glucose [extracellular space] + H+ [extracellular space] → D-glucose [cytosol] + H+ [cytosol] | several | - | g.24438.CDS.424 | -
L-glutamate transport via proton symport, reversible | L-glutamate [extracellular space] + H+ [extracellular space] ⇌ L-glutamate [cytosol] + H+ [cytosol] | several | - | g.24438.CDS.1007 | -
Glycyl-L-asparagine transport via ABC system | ATP [cytosol] + Glycyl-L-asparagine [extracellular space] + H2O [cytosol] → ADP [cytosol] + Glycyl-L-asparagine [cytosol] + H+ [cytosol] + phosphate [cytosol] | several | - | (g.24438.CDS.106 or g.24438.CDS.1286 or g.24438.CDS.1715) or (g.24438.CDS.1659 or g.24438.CDS.875 or g.24438.CDS.1584) or (g.24438.CDS.1153 or g.24438.CDS.1333 or g.24438.CDS.541) or (g.24438.CDS.859 or g.24438.CDS.1367 or g.24438.CDS.1496 or g.24438.CDS.1694 or g.24438.CDS.1212 or g.24438.CDS.1838 or g.24438.CDS.165) | -
Glycyl-L-aspartate transport via ABC system | ATP [cytosol] + Glycyl-L-aspartate [extracellular space] + H2O [cytosol] → ADP [cytosol] + Glycyl-L-aspartate [cytosol] + H+ [cytosol] + phosphate [cytosol] | several | - | (g.24438.CDS.1715 or g.24438.CDS.1286 or g.24438.CDS.106) or (g.24438.CDS.1584 or g.24438.CDS.875 or g.24438.CDS.1659) or (g.24438.CDS.1153 or g.24438.CDS.1333 or g.24438.CDS.541) or (g.24438.CDS.1496 or g.24438.CDS.1367 or g.24438.CDS.1694 or g.24438.CDS.859 or g.24438.CDS.1838 or g.24438.CDS.165 or g.24438.CDS.1212) | -
Glycine betaine transport via ABC system | ATP [cytosol] + glycine betaine [extracellular space] + H2O [cytosol] → ADP [cytosol] + glycine betaine [cytosol] + H+ [cytosol] + phosphate [cytosol] | several | - | (g.24438.CDS.156 and g.24438.CDS.156 and g.24438.CDS.269) or g.24438.CDS.810 or g.24438.CDS.706 or g.24438.CDS.269 | -
sn-Glycerol 3-phosphate transport via ABC system | ATP [cytosol] + Glycerol 3-phosphate [extracellular space] + H2O [cytosol] → ADP [cytosol] + Glycerol 3-phosphate [cytosol] + H+ [cytosol] + phosphate [cytosol] | several | 3.6.3.20 | g.24438.CDS.1682 | -
Gly-Cys ABC transporter | ATP [cytosol] + Gly-Cys [extracellular space] + H2O [cytosol] → ADP [cytosol] + Gly-Cys [cytosol] + H+ [cytosol] + phosphate [cytosol] | several | - | (g.24438.CDS.106 or g.24438.CDS.1286 or g.24438.CDS.1715) or (g.24438.CDS.1659 or g.24438.CDS.1584 or g.24438.CDS.875) or (g.24438.CDS.1153 or g.24438.CDS.1333 or g.24438.CDS.541) or (g.24438.CDS.859 or g.24438.CDS.1694 or g.24438.CDS.1367 or g.24438.CDS.1496 or g.24438.CDS.1212 or g.24438.CDS.165 or g.24438.CDS.1838) | -
Glycerol Transport via Channel | Glycerol [cytosol] ⇌ Glycerol [extracellular space] | several | - | g.24438.CDS.1825 | -
Glycyl-L-glutamine transport via ABC system | ATP [cytosol] + Glycyl-L-glutamine [extracellular space] + H2O [cytosol] → ADP [cytosol] + Glycyl-L-glutamine [cytosol] + H+ [cytosol] + phosphate [cytosol] | several | - | (g.24438.CDS.1286 or g.24438.CDS.1715 or g.24438.CDS.106) or (g.24438.CDS.1659 or g.24438.CDS.875 or g.24438.CDS.1584) or (g.24438.CDS.1333 or g.24438.CDS.541 or g.24438.CDS.1153) or (g.24438.CDS.859 or g.24438.CDS.1496 or g.24438.CDS.1367 or g.24438.CDS.1694 or g.24438.CDS.1212 or g.24438.CDS.1838 or g.24438.CDS.165) | -
Glycyl-L-glutamate transport via ABC system | ATP [cytosol] + Glycyl-L-glutamate [extracellular space] + H2O [cytosol] → ADP [cytosol] + Glycyl-L-glutamate [cytosol] + H+ [cytosol] + phosphate [cytosol] | several | - | (g.24438.CDS.106 or g.24438.CDS.1286 or g.24438.CDS.1715) or (g.24438.CDS.1659 or g.24438.CDS.875 or g.24438.CDS.1584) or (g.24438.CDS.1333 or g.24438.CDS.541 or g.24438.CDS.1153) or (g.24438.CDS.1496 or g.24438.CDS.1367 or g.24438.CDS.1694 or g.24438.CDS.859 or g.24438.CDS.1838 or g.24438.CDS.165 or g.24438.CDS.1212) | -
Transport of Glycylleucine by the Apical Pept1 Amino Acid Transporters | Glycylleucine [extracellular space] + H+ [extracellular space] → Glycylleucine [cytosol] + H+ [cytosol] | several | - | (g.24438.CDS.1715 or g.24438.CDS.1286 or g.24438.CDS.106) or (g.24438.CDS.875 or g.24438.CDS.1584 or g.24438.CDS.1659) or (g.24438.CDS.1153 or g.24438.CDS.541 or g.24438.CDS.1333) or (g.24438.CDS.165 or g.24438.CDS.1838 or g.24438.CDS.1212 or g.24438.CDS.1694 or g.24438.CDS.1367 or g.24438.CDS.1496 or g.24438.CDS.859) | -
Glycyl-L-methionine transport via ABC system | ATP [cytosol] + Glycyl-L-methionine [extracellular space] + H2O [cytosol] → ADP [cytosol] + Glycyl-L-methionine [cytosol] + H+ [cytosol] + phosphate [cytosol] | several | - | (g.24438.CDS.106 or g.24438.CDS.1715 or g.24438.CDS.1286) or (g.24438.CDS.1659 or g.24438.CDS.1584 or g.24438.CDS.875) or (g.24438.CDS.1333 or g.24438.CDS.541 or g.24438.CDS.1153) or (g.24438.CDS.859 or g.24438.CDS.1694 or g.24438.CDS.1496 or g.24438.CDS.1367 or g.24438.CDS.1212 or g.24438.CDS.165 or g.24438.CDS.1838) | -
Glycyl-L-phenylalanine transport via ABC system | ATP [cytosol] + Glycylphenylalanine [extracellular space] + H2O [cytosol] → ADP [cytosol] + Glycylphenylalanine [cytosol] + H+ [cytosol] + phosphate [cytosol] | several | - | (g.24438.CDS.106 or g.24438.CDS.1286 or g.24438.CDS.1715) or (g.24438.CDS.875 or g.24438.CDS.1584 or g.24438.CDS.1659) or (g.24438.CDS.1153 or g.24438.CDS.1333 or g.24438.CDS.541) or (g.24438.CDS.1367 or g.24438.CDS.1496 or g.24438.CDS.1694 or g.24438.CDS.859 or g.24438.CDS.1838 or g.24438.CDS.165 or g.24438.CDS.1212) | -
Glycyl-L-proline transport via ABC system | ATP [cytosol] + Glycylproline [extracellular space] + H2O [cytosol] → ADP [cytosol] + Glycylproline [cytosol] + H+ [cytosol] + phosphate [cytosol] | several | - | (g.24438.CDS.1286 or g.24438.CDS.1715 or g.24438.CDS.106) or (g.24438.CDS.1584 or g.24438.CDS.875 or g.24438.CDS.1659) or (g.24438.CDS.1333 or g.24438.CDS.541 or g.24438.CDS.1153) or (g.24438.CDS.1496 or g.24438.CDS.1367 or g.24438.CDS.1694 or g.24438.CDS.859 or g.24438.CDS.1838 or g.24438.CDS.165 or g.24438.CDS.1212) | -
Glycyl-L-tyrosine transport via ABC system | ATP [cytosol] + Glycyl-L-tyrosine [extracellular space] + H2O [cytosol] → ADP [cytosol] + Glycyl-L-tyrosine [cytosol] + H+ [cytosol] + phosphate [cytosol] | several | - | (g.24438.CDS.1286 or g.24438.CDS.1715 or g.24438.CDS.106) or (g.24438.CDS.875 or g.24438.CDS.1584 or g.24438.CDS.1659) or (g.24438.CDS.1153 or g.24438.CDS.541 or g.24438.CDS.1333) or (g.24438.CDS.1212 or g.24438.CDS.1838 or g.24438.CDS.165 or g.24438.CDS.859 or g.24438.CDS.1367 or g.24438.CDS.1496 or g.24438.CDS.1694) | -
Glycine Reversible Transport via Proton Symport | Glycine [extracellular space] + H+ [extracellular space] ⇌ Glycine [cytosol] + H+ [cytosol] | several | - | 1127131.3.1025_7.peg or 1127131.3.1544_7.peg or 1127131.3.1600_7.peg | -
guanine transport in via proton symport | Guanine [extracellular space] + H+ [extracellular space] → Guanine [cytosol] + H+ [cytosol] | several | - | - | -
H2O Transport via Diffusion | H2O [extracellular space] ⇌ H2O [cytosol] | several | - | - | -
Heme transport via ABC system | ATP [cytosol] + H2O [cytosol] + Protoheme [extracellular space] → ADP [cytosol] + H+ [cytosol] + Protoheme [cytosol] + phosphate [cytosol] | several | 3.6.3.41 | - | -
Mercury (Hg+2) ABC transporter | ATP [cytosol] + H2O [cytosol] + Hg2+ [cytosol] → ADP [cytosol] + H+ [cytosol] + Hg2+ [extracellular space] + phosphate [cytosol] | several | - | g.24438.CDS.1857 or g.24438.CDS.1943 | -
Hydroxymethylpyrimidine transport via ABC | 4-Amino-5-hydroxymethyl-2-methylpyrimidine [extracellular space] + ATP [cytosol] + H2O [cytosol] → 4-Amino-5-hydroxymethyl-2-methylpyrimidine [cytosol] + ADP [cytosol] + H+ [cytosol] + phosphate [cytosol] | several | - | 1127131.3.804_26.peg or 1127131.3.805_29.peg or 1127131.3.806_28.peg | -
Hypoxanthine transport irreversible | Hypoxanthine [extracellular space] → Hypoxanthine [cytosol] | several | - | g.24438.CDS.795 or g.24438.CDS.1793 or g.24438.CDS.451 | -
L-isoleucine reversible transport via proton symport | H+ [extracellular space] + L-isoleucine [extracellular space] ⇌ H+ [cytosol] + L-isoleucine [cytosol] | several | - | - | -
Lactulose transport via proton symport | H+ [extracellular space] + Lactulose [extracellular space] ⇌ H+ [cytosol] + Lactulose [cytosol] | several | - | - | -
L-leucine reversible transport via proton symport | H+ [extracellular space] + L-leucine [extracellular space] ⇌ H+ [cytosol] + L-leucine [cytosol] | several | - | - | -
maltohexaose transport via ABC system | ATP [cytosol] + H2O [cytosol] + Maltohexaose [extracellular space] → ADP [cytosol] + H+ [cytosol] + Maltohexaose [cytosol] + phosphate [cytosol] | several | - | g.24438.CDS.1022 | -
Maltotriose transport via ABC system | ATP [cytosol] + H2O [cytosol] + maltotriose [extracellular space] → ADP [cytosol] + H+ [cytosol] + maltotriose [cytosol] + phosphate [cytosol] | several | 3.6.3 | unknown gene and g.24438.CDS.1022 and unknown genes | -
maltose transport via ABC system | ATP [cytosol] + H2O [cytosol] + Maltose [extracellular space] → ADP [cytosol] + H+ [cytosol] + Maltose [cytosol] + phosphate [cytosol] | several | 3.6.3.19 | g.24438.CDS.1022 or g.24438.CDS.1022 | -
maltose transport via PEP:Pyr PTS | Maltose [extracellular space] + Phosphoenolpyruvate [cytosol] → Maltose 6-phosphate [cytosol] + Pyruvate [cytosol] | several | - | unknown genes and g.24438.CDS.861 and g.24438.CDS.171 | -
D-mannose transport via PEP:Pyr PTS | D-Mannose [extracellular space] + Phosphoenolpyruvate [cytosol] → D-Mannose 6-phosphate [cytosol] + Pyruvate [cytosol] | several | - | g.24438.CDS.1898 or (g.24438.CDS.861 and g.24438.CDS.1742 and g.24438.CDS.171 and g.24438.CDS.1148 and g.24438.CDS.1148) | -
L-methionyl-L-alanine transport via ABC system | ATP [cytosol] + H2O [cytosol] + L-methionyl-L-alanine [extracellular space] → ADP [cytosol] + H+ [cytosol] + L-methionyl-L-alanine [cytosol] + phosphate [cytosol] | several | - | (g.24438.CDS.106 or g.24438.CDS.1286 or g.24438.CDS.1715) or (g.24438.CDS.875 or g.24438.CDS.1584 or g.24438.CDS.1659) or (g.24438.CDS.541 or g.24438.CDS.1333 or g.24438.CDS.1153) or (g.24438.CDS.1496 or g.24438.CDS.1367 or g.24438.CDS.1694 or g.24438.CDS.859 or g.24438.CDS.1838 or g.24438.CDS.165 or g.24438.CDS.1212) | -
D-methionine transport via ABC system | ATP [cytosol] + H2O [cytosol] + D-Methionine [extracellular space] → ADP [cytosol] + H+ [cytosol] + D-Methionine [cytosol] + phosphate [cytosol] | several | - | (g.24438.CDS.271 or g.24438.CDS.634 or g.24438.CDS.66 or g.24438.CDS.164 or g.24438.CDS.1889) and g.24438.CDS.96 and unknown gene | -
L-methionine S-oxide transport via ABC system | ATP [cytosol] + H2O [cytosol] + L-Methionine Sulfoxide [extracellular space] → ADP [cytosol] + H+ [cytosol] + L-Methionine Sulfoxide [cytosol] + phosphate [cytosol] | several | - | g.24438.CDS.96 and (g.24438.CDS.66 or g.24438.CDS.164 or g.24438.CDS.1889 or g.24438.CDS.271 or g.24438.CDS.634) and unknown gene | -
L-methionine R-oxide transport via ABC system | ATP [cytosol] + H2O [cytosol] + L-methionine-R-sulfoxide [extracellular space] → ADP [cytosol] + H+ [cytosol] + L-methionine-R-sulfoxide [cytosol] + phosphate [cytosol] | several | - | g.24438.CDS.96 and (g.24438.CDS.164 or g.24438.CDS.1889 or g.24438.CDS.66 or g.24438.CDS.634 or g.24438.CDS.271) and unknown gene | -
L-methionine transport via ABC system | ATP [cytosol] + H2O [cytosol] + L-methionine [extracellular space] → ADP [cytosol] + H+ [cytosol] + L-methionine [cytosol] + phosphate [cytosol] | several | - | 1127131.3.1349_25.peg or 1127131.3.161_25.peg or 1127131.3.1795_26.peg or 1127131.3.291_25.peg or 1127131.3.301_25.peg or 1127131.3.302_23.peg or 1127131.3.303_24.peg or 1127131.3.580_23.peg or 1127131.3.980_25.peg | -
Menaquinone Secretion/ Uptake (Menaquinone 8) | Menaquinone 8 [cytosol] ⇌ Menaquinone 8 [extracellular space] | several | - | - | -
mannitol transport via PEP:Pyr PTS | D-Mannitol [extracellular space] + Phosphoenolpyruvate [cytosol] → D-Mannitol 1-phosphate [cytosol] + Pyruvate [cytosol] | several | - | unknown gene and g.24438.CDS.171 and unknown gene and g.24438.CDS.861 and unknown gene | -
manganese transport via ABC system | ATP [cytosol] + H2O [cytosol] + Mn2+ [extracellular space] → ADP [cytosol] + H+ [cytosol] + Mn2+ [cytosol] + phosphate [cytosol] | several | 3.6.3.35 | (g.24438.CDS.1772 or g.24438.CDS.801) and g.24438.CDS.545 and unknown gene and (g.24438.CDS.1542 or g.24438.CDS.674) | -
manganese transport in via proton symport | H+ [extracellular space] + Mn2+ [extracellular space] → H+ [cytosol] + Mn2+ [cytosol] | several | - | g.24438.CDS.1219 or g.24438.CDS.778 or g.24438.CDS.965 or g.24438.CDS.1566 | -
Sodium Proton Antiporter (H:Na Is 1:1) | H+ [extracellular space] + Sodium [cytosol] ⇌ H+ [cytosol] + Sodium [extracellular space] | several | - | (g.24438.CDS.1555 or g.24438.CDS.1522 or g.24438.CDS.318 or g.24438.CDS.387) or (unknown gene and (g.24438.CDS.1555 or g.24438.CDS.318 or g.24438.CDS.1522 or g.24438.CDS.387)) | -
Transport of Ammonium ion | Ammonium [extracellular space] ⇌ Ammonium [cytosol] | several | 3.2.1.18 | - | -
NMN permease | NMN [extracellular space] → NMN [cytosol] | several | - | 1127131.3.1856_8.peg | -
O2 Transport (Diffusion) | O2 [extracellular space] ⇌ O2 [cytosol] | several | - | - | -
Lead (Pb+2) ABC transporter | ATP [cytosol] + H2O [cytosol] + Lead [cytosol] → ADP [cytosol] + H+ [cytosol] + Lead [extracellular space] + phosphate [cytosol] | several | - | g.24438.CDS.1943 or g.24438.CDS.1857 | -
L-phenylalanine reversible transport via proton symport | H+ [extracellular space] + L-phenylalanine [extracellular space] ⇌ H+ [cytosol] + L-phenylalanine [cytosol] | several | - | - | -
phosphate transport via ABC system | ATP [cytosol] + H2O [cytosol] + phosphate [extracellular space] → ADP [cytosol] + H+ [cytosol] + 2 phosphate [cytosol] | several | 3.6.3.27 | g.24438.CDS.1880 and (g.24438.CDS.1236 or g.24438.CDS.1173) and (g.24438.CDS.1766 or g.24438.CDS.1875) and g.24438.CDS.1059 | -
Transport of Orthophosphate | H+ [extracellular space] + phosphate [extracellular space] ⇌ H+ [cytosol] + phosphate [cytosol] | several | 3.2.1.18 | g.24438.CDS.1195 | -
Pantothenate transport via ECF transporter | ATP [cytosol] + H2O [cytosol] + (R)-Pantothenate [extracellular space] → ADP [cytosol] + H+ [cytosol] + phosphate [cytosol] + (R)-Pantothenate [cytosol] | several | - | 1127131.3.561.peg | -
Diphosphate exporter | Diphosphate [cytosol] → Diphosphate [extracellular space] | several | - | g.24438.CDS.1195 | -
L-proline transport via ABC system | ATP [cytosol] + H2O [cytosol] + L-proline [extracellular space] → ADP [cytosol] + H+ [cytosol] + phosphate [cytosol] + L-proline [cytosol] | several | - | g.24438.CDS.810 or g.24438.CDS.706 | -
Putrescine-ABC transport | ATP [cytosol] + H2O [cytosol] + Putrescine [extracellular space] → ADP [cytosol] + H+ [cytosol] + phosphate [cytosol] + Putrescine [cytosol] | several | 3.6.3.31 | unknown gene and g.24438.CDS.219 and g.24438.CDS.998 and g.24438.CDS.635 and g.24438.CDS.835 and unknown genes | -
Pyridoxamine transport via ECF transporter | ATP [cytosol] + H2O [cytosol] + Pyridoxamine [extracellular space] → ADP [cytosol] + H+ [cytosol] + phosphate [cytosol] + Pyridoxamine [cytosol] | several | - | - | -
Pyridoxine transport via ECF transporter | ATP [cytosol] + H2O [cytosol] + Pyridoxine [extracellular space] → ADP [cytosol] + H+ [cytosol] + phosphate [cytosol] + Pyridoxine [cytosol] | several | - | 1127131.3.192_18.peg | -
Pyridoxal transport via ECF transporter | ATP [cytosol] + H2O [cytosol] + Pyridoxal [extracellular space] → ADP [cytosol] + H+ [cytosol] + phosphate [cytosol] + Pyridoxal [cytosol] | several | - | - | -
Ubiquinone-8 uptake via ABC transporter | ATP [cytosol] + H2O [cytosol] + Ubiquinone-8 [extracellular space] → ADP [cytosol] + H+ [cytosol] + phosphate [cytosol] + Ubiquinone-8 [cytosol] | several | - | - | -
riboflavin transport in via proton symport reversible | H+ [extracellular space] + Riboflavin [extracellular space] ⇌ H+ [cytosol] + Riboflavin [cytosol] | several | - | g.24438.CDS.21 | -
Riboflavin Transport (ATP Dependent) | ATP [cytosol] + H2O [cytosol] + Riboflavin [extracellular space] → ADP [cytosol] + H+ [cytosol] + phosphate [cytosol] + Riboflavin [cytosol] | several | - | 1127131.3.201.peg | -
salicin transport via PEP:Pyr PTS | Phosphoenolpyruvate [cytosol] + Salicin [extracellular space] → Pyruvate [cytosol] + Salicin 6-phosphate [cytosol] | several | - | g.24438.CDS.861 and unknown gene and g.24438.CDS.171 and unknown genes | -
D sorbitol transport via PEPPyr PTS | Phosphoenolpyruvate [cytosol] + D-glucitol [extracellular space] → Pyruvate [cytosol] + D-Sorbitol 6-phosphate [cytosol] | several | - | unknown gene and g.24438.CDS.861 and unknown genes and g.24438.CDS.171 | -
L-serine reversible transport via proton symport | H+ [extracellular space] + L-serine [extracellular space] ⇌ H+ [cytosol] + L-serine [cytosol] | several | - | g.24438.CDS.1039 or g.24438.CDS.1628 or g.24438.CDS.924 or g.24438.CDS.1060 | -
Siroheme transport via ABC system | ATP [cytosol] + H2O [cytosol] + Siroheme [extracellular space] → ADP [cytosol] + H+ [cytosol] + phosphate [cytosol] + Siroheme [cytosol] | several | - | - | -
sulfate transport in via proton symport | H+ [extracellular space] + sulfate [extracellular space] ⇌ H+ [cytosol] + sulfate [cytosol] | several | - | - | -
spermidine transport via ABC system | ATP [cytosol] + H2O [cytosol] + Spermidine [extracellular space] → ADP [cytosol] + H+ [cytosol] + phosphate [cytosol] + Spermidine [cytosol] | several | 3.6.3.31 | unknown gene and g.24438.CDS.998 and g.24438.CDS.219 and g.24438.CDS.635 and g.24438.CDS.835 and unknown genes | -
succinate transport via proton symport | H+ [extracellular space] + Succinate [extracellular space] ⇌ H+ [cytosol] + Succinate [cytosol] | several | - | - | -
sucrose transport via PEP:Pyr PTS | Phosphoenolpyruvate [cytosol] + Sucrose [extracellular space] → Pyruvate [cytosol] + Sucrose 6-phosphate [cytosol] | several | 2.7.1.69 | g.24438.CDS.861 and g.24438.CDS.1046 and g.24438.CDS.1046 and g.24438.CDS.171 | -
Thiamine Transport in via Proton Antiport | H+ [cytosol] + Thiamin [extracellular space] ⇌ H+ [extracellular space] + Thiamin [cytosol] | several | - | g.24438.CDS.730 | -
L-threonine reversible transport via proton symport | H+ [extracellular space] + L-threonine [extracellular space] ⇌ H+ [cytosol] + L-threonine [cytosol] | several | - | - | -
trehalose transport via PEP:Pyr PTS | Phosphoenolpyruvate [cytosol] + Trehalose [extracellular space] → Pyruvate [cytosol] + alpha,alpha-Trehalose 6-phosphate [cytosol] | several | 2.7.1.69 | g.24438.CDS.861 and unknown genes and g.24438.CDS.171 | -
L-tryptophan reversible transport via proton symport | H+ [extracellular space] + L-tryptophan [extracellular space] ⇌ H+ [cytosol] + L-tryptophan [cytosol] | several | - | - | -
L-tyrosine reversible transport via proton symport | H+ [extracellular space] + L-tyrosine [extracellular space] ⇌ H+ [cytosol] + L-tyrosine [cytosol] | several | - | - | -
uracil transport in via proton symport | H+ [extracellular space] + uracil [extracellular space] → H+ [cytosol] + uracil [cytosol] | several | - | g.24438.CDS.730 or g.24438.CDS.47 | -
L-valine reversible transport via proton symport | H+ [extracellular space] + L-valine [extracellular space] ⇌ H+ [cytosol] + L-valine [cytosol] | several | - | - | -
xanthine transport in via proton symport | H+ [extracellular space] + Xanthine [extracellular space] → H+ [cytosol] + Xanthine [cytosol] | several | - | 1127131.3.936.peg | -
D-xylose transport via ABC system | ATP [cytosol] + H2O [cytosol] + aldehydo-D-xylose [extracellular space] → ADP [cytosol] + H+ [cytosol] + phosphate [cytosol] + aldehydo-D-xylose [cytosol] | several | - | - | -
D-Xylose Reversible Transport | aldehydo-D-xylose [extracellular space] ⇌ aldehydo-D-xylose [cytosol] | several | - | (g.24438.CDS.563 or g.24438.CDS.1351 or g.24438.CDS.251) or (unknown gene and (g.24438.CDS.872 or g.24438.CDS.1335 or g.24438.CDS.701)) | -
Major Facilitator (Mfs) Tcdb:2.A.18.6.3 | L-glutamate [extracellular space] + Sodium [extracellular space] → L-glutamate [cytosol] + Sodium [cytosol] | several | - | g.24438.CDS.1007 | -
Major Facilitator(MFS) TCDB:2.A.1.14.6 | Chloride [extracellular space] ⇌ Chloride [cytosol] | several | - | g.24438.CDS.388 | -
Copper transport via ABC system | ATP [cytosol] + Cu2+ [extracellular space] + H2O [cytosol] → ADP [cytosol] + Cu2+ [cytosol] + H+ [cytosol] + phosphate [cytosol] | several | 3.6.3.4 | g.24438.CDS.1943 or g.24438.CDS.1857 | -
Copper export via ATPase | ATP [cytosol] + Cu2+ [cytosol] + H2O [cytosol] → ADP [cytosol] + Cu2+ [extracellular space] + H+ [cytosol] + phosphate [cytosol] | several | 3.6.3, 3.6.3.4 | g.24438.CDS.1943 or g.24438.CDS.1857 | -
Folate Transport by ABCa11 | ATP [cytosol] + Folate [cytosol] + H2O [cytosol] → ADP [cytosol] + Folate [extracellular space] + H+ [cytosol] + phosphate [cytosol] | several | - | 1127131.3.273_26.peg or 1127131.3.274_27.peg or 1127131.3.275_27.peg | -
Folate Transport via Proton Symport | Folate [extracellular space] + H+ [extracellular space] ⇌ Folate [cytosol] + H+ [cytosol] | several | - | - | -
Transport of L-Histidine by Y+ Transporter | L-histidine [cytosol] ⇌ L-histidine [extracellular space] | several | - | 1127131.3.120_16.peg | -
L histidine transport in via proton symport | H+ [extracellular space] + L-histidine [extracellular space] → H+ [cytosol] + L-histidine [cytosol] | several | - | - | -
magnesium transport via ABC system | ATP [cytosol] + H2O [cytosol] + magnesium [extracellular space] → ADP [cytosol] + H+ [cytosol] + magnesium [cytosol] + phosphate [cytosol] | several | 3.6.3.2 | - | -
magnesium transport in/out via permease (no H+) | magnesium [cytosol] ⇌ magnesium [extracellular space] | several | - | g.24438.CDS.580 | -
D-ribose transport out via ABC system | ATP [cytosol] + H2O [cytosol] + D-ribose [cytosol] → ADP [cytosol] + H+ [cytosol] + phosphate [cytosol] + D-ribose [extracellular space] | several | - | unknown genes and g.24438.CDS.259 and unknown gene | -
D-ribose transport via ABC system | ATP [cytosol] + H2O [cytosol] + D-ribose [extracellular space] → ADP [cytosol] + H+ [cytosol] + phosphate [cytosol] + D-ribose [cytosol] | several | 3.6.3.17 | unknown genes and g.24438.CDS.259 and unknown gene | -

Genes: g.24438.CDS.861, g.24438.CDS.171, g.24438.CDS.211, g.24438.CDS.106, g.24438.CDS.1286, g.24438.CDS.1715, g.24438.CDS.1659, g.24438.CDS.1584, g.24438.CDS.875, g.24438.CDS.1333, g.24438.CDS.541, g.24438.CDS.1153, g.24438.CDS.165, g.24438.CDS.1838, g.24438.CDS.1212, g.24438.CDS.1694, g.24438.CDS.1496, g.24438.CDS.1367, g.24438.CDS.859, 1127131.3.1025.peg, 1127131.3.1544.peg, 1127131.3.1600.peg, g.24438.CDS.730, g.24438.CDS.1022, g.24438.CDS.156, g.24438.CDS.269, 1127131.3.477_16.peg, g.24438.CDS.1943, g.24438.CDS.1857, g.24438.CDS.1052, g.24438.CDS.1778, g.24438.CDS.1897, g.24438.CDS.1082, g.24438.CDS.644, g.24438.CDS.1876, g.24438.CDS.1039, g.24438.CDS.1060, g.24438.CDS.1628, g.24438.CDS.924, g.24438.CDS.259, 1127131.3.273_26.peg, 1127131.3.274_27.peg, 1127131.3.275_27.peg, g.24438.CDS.582, g.24438.CDS.424, g.24438.CDS.1423, g.24438.CDS.1051, g.24438.CDS.1007, g.24438.CDS.810, g.24438.CDS.706, g.24438.CDS.1682, g.24438.CDS.1825, 1127131.3.1025_7.peg, 1127131.3.1544_7.peg, 1127131.3.1600_7.peg, 1127131.3.120_16.peg, 1127131.3.804_26.peg, 1127131.3.805_29.peg, 1127131.3.806_28.peg, g.24438.CDS.795, g.24438.CDS.1793, g.24438.CDS.451, g.24438.CDS.1464, g.24438.CDS.1538, g.24438.CDS.1626, g.24438.CDS.1898, g.24438.CDS.1742, g.24438.CDS.1148, g.24438.CDS.271, g.24438.CDS.634, g.24438.CDS.66, g.24438.CDS.164, g.24438.CDS.1889, g.24438.CDS.96, 1127131.3.1349_25.peg, 1127131.3.161_25.peg, 1127131.3.1795_26.peg, 1127131.3.291_25.peg, 1127131.3.301_25.peg, 1127131.3.302_23.peg, 1127131.3.303_24.peg, 1127131.3.580_23.peg, 1127131.3.980_25.peg, g.24438.CDS.580, g.24438.CDS.1772, g.24438.CDS.801, g.24438.CDS.545, g.24438.CDS.1542, g.24438.CDS.674, g.24438.CDS.1219, g.24438.CDS.778, g.24438.CDS.965, g.24438.CDS.1566, g.24438.CDS.1555, g.24438.CDS.1522, g.24438.CDS.318, g.24438.CDS.387, 1127131.3.1856_8.peg, g.24438.CDS.1880, g.24438.CDS.1236, g.24438.CDS.1173, g.24438.CDS.1766, g.24438.CDS.1875, g.24438.CDS.1059, g.24438.CDS.1195, 1127131.3.561.peg, g.24438.CDS.219, g.24438.CDS.998, g.24438.CDS.635, g.24438.CDS.835, 1127131.3.192_18.peg, g.24438.CDS.21, 1127131.3.201.peg, g.24438.CDS.1046, g.24438.CDS.47, 1127131.3.936.peg, g.24438.CDS.563, g.24438.CDS.1351, g.24438.CDS.251, g.24438.CDS.872, g.24438.CDS.1335, g.24438.CDS.701, g.24438.CDS.990, g.24438.CDS.660, g.24438.CDS.955, 1127131.3.949.peg, g.24438.CDS.388

Subsystem: Transport, extracellular